UMP biosynthesis via salvage pathway in Flavobacterium aciduliphilum

Class: Pyrimidine metabolism. Proteins placed by automatic annotation (unreviewed entries).

Sub-pathway: UMP from uridine
Step 1 of 1: uridine/cytidine kinase (EC 2.7.1.48). Genes: CLV55_101245 (A0A328YS17)
  cytidine + ATP = CMP + ADP + H(+) [RHEA:24674]
  uridine + ATP = UMP + ADP + H(+) [RHEA:16825]
